Chorismate biosynthesis in Ahrensia marina

Class: Metabolic intermediate biosynthesis. Proteins placed by automatic annotation (unreviewed entries).

Sub-pathway: chorismate from D-erythrose 4-phosphate and phosphoenolpyruvate
Step 2 of 7: 3-dehydroquinate synthase (EC 4.2.3.4). Genes: aroB (SU32_11700, A0A0M9GMC2)
  7-phospho-2-dehydro-3-deoxy-D-arabino-heptonate = 3-dehydroquinate + phosphate [RHEA:21968]
Step 3 of 7: 3-dehydroquinate dehydratase (EC 4.2.1.10). Genes: aroQ (SU32_07365, A0A0M9GNK1)
  3-dehydroquinate = 3-dehydroshikimate + H2O [RHEA:21096]
Step 4 of 7: shikimate dehydrogenase (NADP(+)) (EC 1.1.1.25). Genes: aroE (SU32_05090, A0A0M9GNS8)
  shikimate + NADP(+) = 3-dehydroshikimate + NADPH + H(+) [RHEA:17737]
Step 5 of 7: shikimate kinase (EC 2.7.1.71). Genes: aroK (SU32_11695, A0A0N0VLS2)
  shikimate + ATP = 3-phosphoshikimate + ADP + H(+) [RHEA:13121]
Step 6 of 7: 3-phosphoshikimate 1-carboxyvinyltransferase (EC 2.5.1.19). Genes: aroA (SU32_05675, A0A0N0E856)
  3-phosphoshikimate + phosphoenolpyruvate = 5-O-(1-carboxyvinyl)-3-phosphoshikimate + phosphate [RHEA:21256]
Step 7 of 7: chorismate synthase (EC 4.2.3.5). Genes: aroC (SU32_09560, A0A0M9GM80)
  5-O-(1-carboxyvinyl)-3-phosphoshikimate = chorismate + phosphate [RHEA:21020]
